Trehalose biosynthesis in Kineococcus aurantiacus

Class: Glycan biosynthesis. Proteins placed by automatic annotation (unreviewed entries).

Member: trehalose-phosphatase (EC 3.1.3.12). Genes: BJ968_001192 (A0A7Y9ATP5)
  alpha,alpha-trehalose 6-phosphate + H2O = alpha,alpha-trehalose + phosphate [RHEA:23420]
Other members. Genes: BJ968_000416 (A0A7Y9DH08)
